# Naphthalene degradation - Schlesneria sp. DSM 10557
KEGG pathway schl00626
Organism: Schlesneria sp. DSM 10557 (Prokaryotes > Bacteria > Planctomycetota > Schlesneria)
Projected from a reference pathway through KEGG orthologs, so not all of it need apply to this organism.
Only part of this genome's gene assignments is listed here.
Class: Metabolism > Xenobiotics biodegradation and metabolism

## Reactions
1-Hydroxymethylnaphthalene => 1-Naphthaldehyde. 1-Hydroxymethylnaphthalene + NAD+ <=> 1-Naphthaldehyde + NADH + H+ (R06917, EC 1.1.1.1). Catalysed by alcohol dehydrogenase, propanol-preferring: adhP (QJS52_09920).
(2-Naphthyl)methanol => 2-Naphthaldehyde. (2-Naphthyl)methanol + NAD+ <=> 2-Naphthaldehyde + NADH + H+ (R06927, EC 1.1.1.1). Catalysed by alcohol dehydrogenase, propanol-preferring: adhP.
